A KEGG organism pathway
Organism: Planococcus shenhongbingii (Prokaryotes > Bacteria > Bacilli > Planococcus)
The steps and any description are KEGG's general ones. This genome's genes are matched to them by orthology.
Only part of this genome's gene assignments is listed here.

Reaction sequence 1 (genes listed for only part of it):
1. Pyruvate => (R)-2-Methylmalate. Reaction R07399.
2. (R)-2-Methylmalate <=> 2-Methylmaleate. (R)-2-Methylmalate <=> 2-Methylmaleate + H2O (R03896, EC 4.2.1.35). Catalysed by 3-isopropylmalate/(R)-2-methylmalate dehydratase large subunit: leuC (QWY16_00655); 3-isopropylmalate/(R)-2-methylmalate dehydratase small subunit: leuD (QWY16_00660).
3. 2-Methylmaleate <=> D-erythro-3-Methylmalate. 2-Methylmaleate + H2O <=> D-erythro-3-Methylmalate (R03898, EC 4.2.1.35). Catalysed by 3-isopropylmalate/(R)-2-methylmalate dehydratase large subunit: leuC; 3-isopropylmalate/(R)-2-methylmalate dehydratase small subunit: leuD.
4. D-erythro-3-Methylmalate <=> 2-Oxobutanoate. 2-Oxobutanoate + CO2 + NADH + H+ <=> D-erythro-3-Methylmalate + NAD+ (R00994, EC 1.1.1.85). Catalysed by 3-isopropylmalate dehydrogenase: leuB (QWY16_00650).

Further reactions:
* Pyruvate => (S)-2-Acetolactate. (S)-2-Acetolactate + CO2 <=> 2 Pyruvate (R00226, EC 2.2.1.6). Catalysed by acetolactate synthase I/II/III large subunit: ilvB (QWY16_00630), QWY16_03335; acetolactate synthase I/III small subunit: ilvN (QWY16_00635).
* Itaconate <=> Itaconyl-CoA. ATP + Itaconate + CoA <=> ADP + Orthophosphate + Itaconyl-CoA (R02404, EC 6.2.1.5). Catalysed by succinyl-CoA synthetase alpha subunit: sucD (QWY16_12795); succinyl-CoA synthetase beta subunit: sucC (QWY16_12800).
* Itaconyl-CoA <=> Itaconate. Succinyl-CoA + Itaconate <=> Succinate + Itaconyl-CoA (R02407, EC 2.8.3.-). Catalysed by itaconate CoA-transferase: QWY16_16460.
* (S)-2-Methylmalate <=> (3S)-Citramalyl-CoA. Succinyl-CoA + (S)-2-Methylmalate <=> Succinate + (3S)-Citramalyl-CoA (R03154, EC 2.8.3.22). Catalysed by itaconate CoA-transferase: QWY16_16460.

This pathway is C5-Branched dibasic acid metabolism - Planococcus shenhongbingii.
KEGG pathway pshe00660
Class: Metabolism > Carbohydrate metabolism
